S-adenosylmethioninamine biosynthesis in Marinobacter salinus

Class: Amine and polyamine biosynthesis. Proteins placed by automatic annotation (unreviewed entries).

Sub-pathway: S-adenosylmethioninamine from S-adenosyl-L-methionine
Step 1 of 1: adenosylmethionine decarboxylase (EC 4.1.1.50). Genes: speD (BKP64_17155, A0A1D9GQ56)
  S-adenosyl-L-methionine + H(+) = S-adenosyl 3-(methylsulfanyl)propylamine + CO2 [RHEA:15981]
